One subsystem of [Clostridium]_celerecrescens_strain_152B_SEED_model (LuisSoares/MMinte), a genome-scale metabolic model of Lacrimispora celerecrescens: 7 reactions and 10 genes.
The model file names no subsystems; reactions are grouped by the subsystem or pathway that their identifiers have in BiGG, VMH, KEGG or MetaCyc, so a group may be only a fragment of its pathway.

1. ATP:1D-myo-inositol-1,3,4-trisphosphate 5-phosphotransferase, EC 2.7.1.134, 2.7.1.159
   ATP + Inositol 1,3,4-trisphosphate <=> ADP + Inositol 1,3,4,5-tetrakisphosphate  (cytosol_0)
   Genes: fig|29354.3.peg.4033

2. 2 Deoxy 5 keto D gluconic acid 6 phosphate Dihydroxyacetone phosphate lyase, EC 4.1.2.29
   DKHP <=> Glycerone-phosphate + 3-Oxopropanoate  (cytosol_0)
   Genes: fig|29354.3.peg.4070

3. ATP:1D-myo-inositol-1,3,4-trisphosphate 6-phosphotransferase, EC 2.7.1.159
   ATP + Inositol 1,3,4-trisphosphate <=> ADP + Inositol 1,3,4,6-tetrakisphosphate  (cytosol_0)
   Genes: fig|29354.3.peg.4033

4. 2,4,6/3,5-Pentahydroxycyclohexanone hydro-lyase, EC 4.2.1.44
   2-Inosose => H2O + DKDI  (cytosol_0)
   Genes: RefSeq.29354.3.JPME01000029.CDS.75469.76368.fwd or fig|29354.3.peg.4075

5. 3D 3 54 Trihydroxycyclohexane 1 2 dione acylhydrolase decyclizing, EC 3.7.1.-, 3.7.1.22
   H2O + DKDI => H+ + 5-Deoxy glucuronic acid  (cytosol_0)
   Genes: fig|29354.3.peg.4074 or fig|29354.3.peg.2039

6. 5 Deoxy glucuranate isomerase, EC 5.3.1.-
   5-Deoxy glucuronic acid <=> DKH  (cytosol_0)
   Genes: fig|29354.3.peg.4077 or RefSeq.29354.3.JPME01000018.CDS.199972.201375.fwd

7. ATP:1-phosphatidyl-1D-myo-inositol-4-phosphate 5-phosphotransferase, EC 2.7.1.68
   ATP + Phosphatidylinositol 4-phosphate <=> ADP + Phosphatidylinositol-4,5-bisphosphate  (cytosol_0)
   Genes: RefSeq.29354.3.JPME01000022.CDS.33659.34207.fwd or RefSeq.29354.3.JPME01000018.CDS.222637.223212.rev

Subsystem: Inositol phosphate metabolism